Purine salvage in Marivirga tractuosa DSM 4126

Genome GCF_000183425.1 (Bacteroidota); 3 of 5 orthologous groups present.

- XapA, Purine nucleoside phosphorylase (COG0005; EC 2.4.2.1): FTRAC_RS15565 (WP_013455229.1, 272 aa)
  (1) a purine D-ribonucleoside + phosphate = a purine nucleobase + alpha-D-ribose 1-phosphate. (2) a purine 2'-deoxy-D-ribonucleoside + phosphate = a purine nucleobase + 2-deoxy-alpha-D-ribose 1-phosphate
- Apt, Adenine/guanine phosphoribosyltransferases (COG0503; EC 2.4.2.7): FTRAC_RS14030 (WP_013454927.1, 176 aa)
  AMP + diphosphate = 5-phospho-alpha-D-ribose 1-diphosphate + adenine
- HptA, Hypoxanthine-guanine phosphoribosyltransferase (COG0634; EC 2.4.2.8): FTRAC_RS09710 (WP_013454065.1, 175 aa)
  IMP + diphosphate = hypoxanthine + 5-phospho-alpha-D-ribose 1-diphosphate
Not found in this genome: DeoD (COG0813), Hpt1 (COG2236)
